# Methylophaga frappieri

Carbohydrate-active enzymes of this genome, by CAZy family (locus or protein name [GenBank protein]).
Taxonomy ID: 754477
Lineage: cellular organisms; Bacteria; Pseudomonadati; Pseudomonadota; Gammaproteobacteria; Thiotrichales; Piscirickettsiaceae; Methylophaga
Glycoside Hydrolases (GH) in 17 proteins; GlycosylTransferases (GT) in 29 proteins; Carbohydrate Esterases (CE) in 1 proteins; Carbohydrate-Binding Modules (CBM) in 4 proteins

GH3 (1): Q7C_296 [AFJ01475.1]
GH13 (2): Q7C_244 [AFJ01423.1]; Q7C_404 [AFJ01579.1]
GH23 (5): Q7C_824 [AFJ01993.1]; Q7C_1529 (fragment) [AFJ02678.1]; Q7C_1613 [AFJ02762.1]; Q7C_1770 [AFJ02911.1]; Q7C_2459 [AFJ03584.1]
GH23+CBM50+CBM50+CBM50 (1): Q7C_2133 [AFJ03269.1]
GH57 (1): Q7C_1002 [AFJ02164.1]
GH73 (1): Q7C_2334 [AFJ03468.1]
GH77 (1): Q7C_1001 [AFJ02163.1]
GH103 (1): Q7C_1173 [AFJ02328.1]
GHnc (3): Q7C_479 [AFJ01652.1]; Q7C_2686 [AFJ03806.1]; Q7C_1172 [AFJ02327.1]
GT2 (6): Q7C_521 [AFJ01694.1]; Q7C_731 [AFJ01902.1]; Q7C_732 [AFJ01903.1]; Q7C_2254 [AFJ03390.1]; Q7C_522 [AFJ01695.1]; Q7C_736 (fragment) [AFJ01907.1]
GT4 (6): Q7C_247 [AFJ01426.1]; Q7C_1500 [AFJ02649.1]; Q7C_2248 [AFJ03384.1]; Q7C_2293 [AFJ03427.1]; Q7C_2313 [AFJ03447.1]; Q7C_2298 [AFJ03432.1]
GT5 (1): Q7C_1249 [AFJ02399.1]
GT9 (2): Q7C_2237 [AFJ03373.1]; Q7C_2255 [AFJ03391.1]
GT19 (1): Q7C_2445 [AFJ03570.1]
GT28 (1): Q7C_869 [AFJ02038.1]
GT30 (1): Q7C_1611 [AFJ02760.1]
GT35 (1): Q7C_1620 [AFJ02769.1]
GT41 (1): Q7C_2308 [AFJ03442.1]
GT51 (3): Q7C_1790 [AFJ02931.1]; Q7C_2148 [AFJ03284.1]; Q7C_2550 [AFJ03671.1]
GT56 (1): Q7C_734 [AFJ01905.1]
GT60 (1): Q7C_2316 [AFJ03450.1]
GT81 (1): Q7C_403 [AFJ01578.1]
GT119 (2): Q7C_1174 [AFJ02329.1]; Q7C_870 [AFJ02039.1]
GT121 (1): Q7C_164 [AFJ01345.1]
CE11 (1): Q7C_862 [AFJ02031.1]
CBM48+GH13 (1): Q7C_1004 [AFJ02166.1]
CBM50 (2): Q7C_1376 [AFJ02526.1]; Q7C_1938 [AFJ03079.1]